AMP biosynthesis via salvage pathway in Clonorchis sinensis

Class: Purine metabolism. Proteins placed by automatic annotation (unreviewed entries).

Sub-pathway: AMP from adenosine
Step 1 of 1: adenosine kinase (EC 2.7.1.20). Genes: CLF_109537 (G7YJH4), CLF_109539 (G7YJH6), CSKR_111645 (A0A3R7CQM2)
  adenosine + ATP = AMP + ADP + H(+) [RHEA:20824]
